Riboflavin/FAD biosynthesis in Ciceribacter thiooxidans F43B

Genome GCF_014126615.1 (Alphaproteobacteria); 8 of 12 orthologous groups present.

- ribA, GTP cyclohydrolase II (COG0807; EC 3.5.4.25): H4I97_RS12760 (WP_182305022.1, 366 aa)
- ArfB, 2-amino-5-formylamino-6-ribosylaminopyrimidin-4-one 5'-monophosphate deformylase (COG1402; EC 3.5.1.102): H4I97_RS02625 (WP_182306402.1, 263 aa)
- RibD1, Diaminohydroxyphosphoribosylaminopyrimidine deaminase (COG0117; EC 3.5.4.26): H4I97_RS10260 (WP_182307605.1, 351 aa)
- RibD2, 5-amino-6-(5-phosphoribosylamino)uracil reductase (COG1985; EC 1.1.1.193): H4I97_RS10260 (WP_182307605.1, 351 aa)
- RibB, 3,4-dihydroxy-2-butanone 4-phosphate synthase (COG0108; EC 4.1.99.12): H4I97_RS12760 (WP_182305022.1, 366 aa)
- RibE, 6,7-dimethyl-8-ribityllumazine synthase (COG0054; EC 2.5.1.78): H4I97_RS10245 (WP_182304527.1, 152 aa)
- RibC, Riboflavin synthase (COG0307; EC 2.5.1.9): H4I97_RS10255 (WP_182304529.1, 211 aa)
- RibF1, FAD synthase (COG0196; EC 2.7.7.2): H4I97_RS13285 (WP_182305146.1, 326 aa)
Not found in this genome: gch3 (COG2429), RibCA (COG1731), RifK (COG1339), RibL (COG0615)
